# Fluorobenzoate degradation - Methylobacterium nodulans
KEGG pathway mno00364
Organism: Methylobacterium nodulans (Prokaryotes > Bacteria > Alphaproteobacteria > Methylobacterium)
Genes are placed on KEGG's reference pathway by orthology. The organism may not use every step.
Class: Metabolism > Xenobiotics biodegradation and metabolism

## Reactions
* Bromoxynil => 3,5-Dibromo-4-hydroxybenzamide. Bromoxynil + H2O <=> 3,5-Dibromo-4-hydroxybenzamide (R07780, EC 4.2.1.84). Catalysed by nitrile hydratase subunit alpha: Mnod_7674; nitrile hydratase subunit beta: Mnod_7675.
* 2-Fluorobenzoate => 2-Fluorocyclohexadiene-cis,cis-1,2-diol-1-carboxylate. 2-Fluorobenzoate + NADH + H+ + Oxygen <=> 2-Fluorocyclohexadiene-cis,cis-1,2-diol-1-carboxylate + NAD+ (R08100, EC 1.14.12.10). Catalysed by benzoate/toluate 1,2-dioxygenase subunit alpha: Mnod_2368; benzoate/toluate 1,2-dioxygenase subunit beta: Mnod_2369; benzoate/toluate 1,2-dioxygenase reductase component: Mnod_2370.
* 2-Fluorobenzoate => 6-Fluorocyclohexadiene-cis,cis-1,2-diol-1-carboxylate. 2-Fluorobenzoate + NADH + H+ + Oxygen <=> 6-Fluorocyclohexadiene-cis,cis-1,2-diol-1-carboxylate + NAD+ (R08101, EC 1.14.12.10). Catalysed by benzoate/toluate 1,2-dioxygenase subunit alpha: Mnod_2368; benzoate/toluate 1,2-dioxygenase subunit beta: Mnod_2369; benzoate/toluate 1,2-dioxygenase reductase component: Mnod_2370.
* 3-Fluorocatechol => 2-Fluoro-cis,cis-muconate. 3-Fluorocatechol + Oxygen <=> 2-Fluoro-cis,cis-muconate (R08114, EC 1.13.11.1). Catalysed by catechol 1,2-dioxygenase: Mnod_2372, Mnod_8639.
* 5-Fluoromuconolactone => 2-Maleylacetate. 5-Fluoromuconolactone + H2O <=> 2-Maleylacetate + Hydrofluoric acid (R08120, EC 3.1.1.45). Catalysed by carboxymethylenebutenolidase: Mnod_1951.
* 4-Fluorocatechol => 3-Fluoro-cis,cis-muconate. 4-Fluorocatechol + Oxygen <=> 3-Fluoro-cis,cis-muconate (R08115, EC 1.13.11.1). Catalysed by catechol 1,2-dioxygenase: Mnod_2372, Mnod_8639.
* 3-Fluoro-cis,cis-muconate <=> 4-Fluoromuconolactone (R08116, EC 5.5.1.1). Catalysed by muconate cycloisomerase: Mnod_2373.
* 4-Fluoromuconolactone => 2-Maleylacetate. 4-Fluoromuconolactone + H2O <=> 2-Maleylacetate + Hydrofluoric acid (R08121, EC 3.1.1.45). Catalysed by carboxymethylenebutenolidase: Mnod_1951.
* 3-Fluorobenzoate => 3-Fluorocyclohexadiene-cis,cis-1,2-diol-1-carboxylate. 3-Fluorobenzoate + NADH + Oxygen + H+ <=> 3-Fluorocyclohexadiene-cis,cis-1,2-diol-1-carboxylate + NAD+ (R08108, EC 1.14.12.10). Catalysed by benzoate/toluate 1,2-dioxygenase subunit alpha: Mnod_2368; benzoate/toluate 1,2-dioxygenase subunit beta: Mnod_2369; benzoate/toluate 1,2-dioxygenase reductase component: Mnod_2370.
* 3-Fluorocyclohexadiene-cis,cis-1,2-diol-1-carboxylate => 3-Fluorocatechol. 3-Fluorocyclohexadiene-cis,cis-1,2-diol-1-carboxylate + NAD+ <=> 3-Fluorocatechol + NADH + CO2 + H+ (R08111, EC 1.3.1.25). Catalysed by dihydroxycyclohexadiene carboxylate dehydrogenase: Mnod_2371.
* 3-Fluorobenzoate => 5-Fluorocyclohexadiene-cis,cis-1,2-diol-1-carboxylate. 3-Fluorobenzoate + NADH + H+ + Oxygen <=> 5-Fluorocyclohexadiene-cis,cis-1,2-diol-1-carboxylate + NAD+ (R08109, EC 1.14.12.10). Catalysed by benzoate/toluate 1,2-dioxygenase subunit alpha: Mnod_2368; benzoate/toluate 1,2-dioxygenase subunit beta: Mnod_2369; benzoate/toluate 1,2-dioxygenase reductase component: Mnod_2370.
* 5-Fluorocyclohexadiene-cis,cis-1,2-diol-1-carboxylate => 4-Fluorocatechol. 5-Fluorocyclohexadiene-cis,cis-1,2-diol-1-carboxylate + NAD+ <=> 4-Fluorocatechol + NADH + CO2 + H+ (R08112, EC 1.3.1.25). Catalysed by dihydroxycyclohexadiene carboxylate dehydrogenase: Mnod_2371.
* 4-Fluorobenzoate => 4-Fluorocyclohexadiene-cis,cis-1,2-diol-1-carboxylate. 4-Fluorobenzoate + NADH + H+ + Oxygen <=> 4-Fluorocyclohexadiene-cis,cis-1,2-diol-1-carboxylate + NAD+ (R08110, EC 1.14.12.10). Catalysed by benzoate/toluate 1,2-dioxygenase subunit alpha: Mnod_2368; benzoate/toluate 1,2-dioxygenase subunit beta: Mnod_2369; benzoate/toluate 1,2-dioxygenase reductase component: Mnod_2370.
* 4-Fluorocyclohexadiene-cis,cis-1,2-diol-1-carboxylate => 4-Fluorocatechol. 4-Fluorocyclohexadiene-cis,cis-1,2-diol-1-carboxylate + NAD+ <=> 4-Fluorocatechol + NADH + CO2 + H+ (R08113, EC 1.3.1.25). Catalysed by dihydroxycyclohexadiene carboxylate dehydrogenase: Mnod_2371.
